Chromatin organisation > organelle machinery > plastid nucleoid-associated activities > DNA-binding factor (PEND)
Saccharum spontaneum, MapMan bin assignment (PLAZA 5.0)

Identifier: 12.6.2.1
Parent bin: Chromatin organisation > organelle machinery > plastid nucleoid-associated activities

Genes assigned to this bin (4):
- Sspon.02G0027860-1A
- Sspon.02G0027860-3C
- Sspon.02G0027860-2B
- Sspon.02G0027860-4D
